Protein homeostasis > ubiquitin-proteasome system > 26S proteasome > 20S core particle > beta-type components > component beta type-2
Sequoiadendron giganteum, MapMan bin assignment (PLAZA 5.0)

Identifier: 19.2.5.1.2.2
Parent bin: Protein homeostasis > ubiquitin-proteasome system > 26S proteasome > 20S core particle > beta-type components

Genes assigned to this bin (2):
- SEGI_15110
- SEGI_27566
